Organism: Modicisalibacter xianhensis. Proteins placed by automatic annotation (unreviewed entries).

Sub-pathway: (S)-tetrahydrodipicolinate from L-aspartate
Step 1 of 4: aspartate kinase (EC 2.7.2.4). Genes: SAMN04487959_105119 (A0A1I3ATA8)
  L-aspartate + ATP = 4-phospho-L-aspartate + ADP [RHEA:23776]
Step 2 of 4: aspartate-semialdehyde dehydrogenase (EC 1.2.1.11). Genes: asd (SAMN04487959_10729, A0A1I3BPR8)
  L-aspartate 4-semialdehyde + phosphate + NADP(+) = 4-phospho-L-aspartate + NADPH + H(+) [RHEA:24284]
Step 3 of 4: 4-hydroxy-tetrahydrodipicolinate synthase (EC 4.3.3.7). Genes: dapA (SAMN04487959_112118, A0A1I3DZW3)
  L-aspartate 4-semialdehyde + pyruvate = (2S,4S)-4-hydroxy-2,3,4,5-tetrahydrodipicolinate + H2O + H(+) [RHEA:34171]
Step 4 of 4: 4-hydroxy-tetrahydrodipicolinate reductase (EC 1.17.1.8). Genes: dapB (SAMN04487959_106227, A0A1I3BI74)
  (S)-2,3,4,5-tetrahydrodipicolinate + NADP(+) + H2O = (2S,4S)-4-hydroxy-2,3,4,5-tetrahydrodipicolinate + NADPH + H(+) [RHEA:35331]
  (S)-2,3,4,5-tetrahydrodipicolinate + NAD(+) + H2O = (2S,4S)-4-hydroxy-2,3,4,5-tetrahydrodipicolinate + NADH + H(+) [RHEA:35323]

Sub-pathway: LL-2,6-diaminopimelate from (S)-tetrahydrodipicolinate (succinylase route)
Step 1 of 3: 2,3,4,5-tetrahydropyridine-2,6-dicarboxylate N-succinyltransferase (EC 2.3.1.117). Genes: dapD (SAMN04487959_11360, A0A1I3EAN8)
  (S)-2,3,4,5-tetrahydrodipicolinate + succinyl-CoA + H2O = (S)-2-succinylamino-6-oxoheptanedioate + CoA [RHEA:17325]
Step 3 of 3: succinyl-diaminopimelate desuccinylase (EC 3.5.1.18). Genes: dapE (SAMN04487959_11361, A0A1I3EAS2)
  N-succinyl-(2S,6S)-2,6-diaminopimelate + H2O = (2S,6S)-2,6-diaminopimelate + succinate [RHEA:22608]

Sub-pathway: DL-2,6-diaminopimelate from LL-2,6-diaminopimelate
Step 1 of 1: diaminopimelate epimerase (EC 5.1.1.7). Genes: dapF (SAMN04487959_106196, A0A1I3BF68)
  (2S,6S)-2,6-diaminopimelate = meso-2,6-diaminopimelate [RHEA:15393]

Sub-pathway: L-lysine from DL-2,6-diaminopimelate
Step 1 of 1: diaminopimelate decarboxylase (EC 4.1.1.20). Genes: lysA (SAMN04487959_106197, A0A1I3BF90)
  meso-2,6-diaminopimelate + H(+) = L-lysine + CO2 [RHEA:15101]

Pathway: L-lysine biosynthesis via DAP pathway (amino-acid biosynthesis) in Modicisalibacter xianhensis.
